# Glycolysis / Gluconeogenesis - Leisingera caerulea
KEGG pathway lcae00010
Organism: Leisingera caerulea (Prokaryotes > Bacteria > Alphaproteobacteria > Leisingera)
The steps and any description are KEGG's general ones. This genome's genes are matched to them by orthology.
Class: Metabolism > Carbohydrate metabolism

Glycolysis is the process of converting glucose into pyruvate and generating small amounts of ATP (energy) and NADH (reducing power). It is a central pathway that produces important precursor metabolites: six-carbon compounds of glucose-6P and fructose-6P and three-carbon compounds of glycerone-P, glyceraldehyde-3P, glycerate-3P, phosphoenolpyruvate, and pyruvate. Acetyl-CoA, another important precursor metabolite, is produced by oxidative decarboxylation of pyruvate. When the enzyme genes of this pathway are examined in completely sequenced genomes, the reaction steps of three-carbon compounds from glycerone-P to pyruvate form a conserved core module, which is found in almost all organisms and which sometimes contains operon structures in bacterial genomes. Gluconeogenesis is a synthesis pathway of glucose from noncarbohydrate precursors. It is essentially a reversal of glycolysis with minor variations of alternative paths.

## Glycolysis (Embden-Meyerhof pathway), glucose => pyruvate (module M00001, complete in this genome)
(1) alpha-D-Glucose => alpha-D-Glucose 6-phosphate. ATP + alpha-D-Glucose <=> ADP + alpha-D-Glucose 6-phosphate (R01786, EC 2.7.1.2). Catalysed by glucokinase: K3721_19550.
(2) alpha-D-Glucose 6-phosphate <=> D-Fructose 6-phosphate (R13199, EC 5.3.1.9). Catalysed by glucose-6-phosphate isomerase: pgi (K3721_08870).
(3) D-Fructose 6-phosphate => D-Fructose 1,6-bisphosphate. ATP + D-Fructose 6-phosphate <=> ADP + D-Fructose 1,6-bisphosphate (R00756, EC 2.7.1.11). Catalysed by 6-phosphofructokinase 2: K3721_21950.
(4) D-Fructose 1,6-bisphosphate <=> Glycerone phosphate + D-Glyceraldehyde 3-phosphate (R01068, EC 4.1.2.13). Catalysed by fructose-bisphosphate aldolase, class I: K3721_05215.
(5) Glycerone phosphate <=> D-Glyceraldehyde 3-phosphate. D-Glyceraldehyde 3-phosphate <=> Glycerone phosphate (R01015, EC 5.3.1.1). Catalysed by triosephosphate isomerase (TIM): tpiA (K3721_10660).
(6) D-Glyceraldehyde 3-phosphate <=> 3-Phospho-D-glyceroyl phosphate. D-Glyceraldehyde 3-phosphate + Orthophosphate + NAD+ <=> 3-Phospho-D-glyceroyl phosphate + NADH + H+ (R01061, EC 1.2.1.12). Catalysed by glyceraldehyde 3-phosphate dehydrogenase (phosphorylating): gap (K3721_03785), gap (K3721_08050), K3721_13295.
(7) 3-Phospho-D-glyceroyl phosphate <=> 3-Phospho-D-glycerate. ATP + 3-Phospho-D-glycerate <=> ADP + 3-Phospho-D-glyceroyl phosphate (R01512, EC 2.7.2.3). Catalysed by phosphoglycerate kinase: K3721_07870.
(8) 3-Phospho-D-glycerate <=> 2-Phospho-D-glycerate. 2-Phospho-D-glycerate <=> 3-Phospho-D-glycerate (R01518, EC 5.4.2.12). Catalysed by 2,3-bisphosphoglycerate-independent phosphoglycerate mutase: gpmI (K3721_16570).
(9) 2-Phospho-D-glycerate <=> Phosphoenolpyruvate. 2-Phospho-D-glycerate <=> Phosphoenolpyruvate + H2O (R00658, EC 4.2.1.11). Catalysed by enolase 1/2/3: eno (K3721_10100).
(10) Phosphoenolpyruvate => Pyruvate. ATP + Pyruvate <=> ADP + Phosphoenolpyruvate (R00200, EC 2.7.1.40). Catalysed by pyruvate kinase: pyk (K3721_02550).

## Gluconeogenesis, oxaloacetate => fructose-6P (module M00003, complete in this genome)
(1) Oxaloacetate => Phosphoenolpyruvate. ATP + Oxaloacetate <=> ADP + Phosphoenolpyruvate + CO2 (R00341, EC 4.1.1.49). Catalysed by phosphoenolpyruvate carboxykinase (ATP): K3721_00985.
(2) Phosphoenolpyruvate <=> 2-Phospho-D-glycerate. Reaction R00658 (eno), as in step 9 of module M00001.
(3) 2-Phospho-D-glycerate <=> 3-Phospho-D-glycerate. Reaction R01518 (gpmI), as in step 8 of module M00001.
(4) 3-Phospho-D-glycerate <=> 3-Phospho-D-glyceroyl phosphate. Reaction R01512 (K3721_07870), as in step 7 of module M00001.
(5) 3-Phospho-D-glyceroyl phosphate <=> D-Glyceraldehyde 3-phosphate. Reaction R01061 (gap, K3721_13295), as in step 6 of module M00001.
(6) D-Glyceraldehyde 3-phosphate <=> Glycerone phosphate. Reaction R01015 (tpiA), as in step 5 of module M00001.
(7) Glycerone phosphate + D-Glyceraldehyde 3-phosphate <=> D-Fructose 1,6-bisphosphate. Reaction R01068 (K3721_05215), as in step 4 of module M00001.
(8) D-Fructose 1,6-bisphosphate => D-Fructose 6-phosphate. D-Fructose 1,6-bisphosphate + H2O <=> D-Fructose 6-phosphate + Orthophosphate (R00762, EC 3.1.3.11). Catalysed by fructose-1,6-bisphosphatase II / sedoheptulose-1,7-bisphosphatase: glpX (K3721_12270).

## Pyruvate oxidation, pyruvate => acetyl-CoA (module M00307, complete in this genome)
(1) Pyruvate + Thiamin diphosphate => 2-(alpha-Hydroxyethyl)thiamine diphosphate. Pyruvate + Thiamin diphosphate <=> 2-(alpha-Hydroxyethyl)thiamine diphosphate + CO2 (R00014, EC 1.2.4.1). Catalysed by pyruvate dehydrogenase E1 component subunit alpha: pdhA (K3721_07855); pyruvate dehydrogenase E1 component subunit beta: K3721_07850; pyruvate dehydrogenase E1 component: K3721_19745.
(2) 2-(alpha-Hydroxyethyl)thiamine diphosphate + Enzyme N6-(lipoyl)lysine <=> [Dihydrolipoyllysine-residue acetyltransferase] S-acetyldihydrolipoyllysine + Thiamin diphosphate (R03270, EC 1.2.4.1). Catalysed by pyruvate dehydrogenase E1 component subunit alpha: pdhA; pyruvate dehydrogenase E1 component subunit beta: K3721_07850; pyruvate dehydrogenase E1 component: K3721_19745.
(3) [Dihydrolipoyllysine-residue acetyltransferase] S-acetyldihydrolipoyllysine <=> Acetyl-CoA + Enzyme N6-(dihydrolipoyl)lysine. Acetyl-CoA + Enzyme N6-(dihydrolipoyl)lysine <=> CoA + [Dihydrolipoyllysine-residue acetyltransferase] S-acetyldihydrolipoyllysine (R02569, EC 2.3.1.12). Catalysed by pyruvate dehydrogenase E2 component (dihydrolipoyllysine-residue acetyltransferase): K3721_07840, K3721_21910.
Alternative to steps 1-3: Pyruvate => Acetyl-CoA. Pyruvate + CoA + NAD+ <=> Acetyl-CoA + CO2 + NADH + H+ (R00209, EC 1.2.1.104). Catalysed by pyruvate dehydrogenase E1 component subunit alpha: pdhA; pyruvate dehydrogenase E1 component subunit beta: K3721_07850; pyruvate dehydrogenase E1 component: K3721_19745; dihydrolipoyl dehydrogenase: lpdA (K3721_03375), lpdA (K3721_07945), lpdA (K3721_13755), lpdA (K3721_20465); pyruvate dehydrogenase E2 component (dihydrolipoyllysine-residue acetyltransferase): K3721_07840, K3721_21910.
(4) Enzyme N6-(dihydrolipoyl)lysine <=> Enzyme N6-(lipoyl)lysine. Enzyme N6-(dihydrolipoyl)lysine + NAD+ <=> Enzyme N6-(lipoyl)lysine + NADH + H+ (R07618, EC 1.8.1.4). Catalysed by dihydrolipoyl dehydrogenase: lpdA.

## Further reactions
beta-D-Glucose => beta-D-Glucose 6-phosphate. ATP + beta-D-Glucose <=> ADP + beta-D-Glucose 6-phosphate (R01600, EC 2.7.1.2). Catalysed by glucokinase: K3721_19550.
alpha-D-Glucose 6-phosphate <=> beta-D-Glucose 6-phosphate (R02739, EC 5.3.1.9). Catalysed by glucose-6-phosphate isomerase: pgi.
alpha-D-Glucose 6-phosphate <=> beta-D-Fructose 6-phosphate (R02740, EC 5.3.1.9). Catalysed by glucose-6-phosphate isomerase: pgi.
Pyruvate <=> Phosphoenolpyruvate. ATP + Pyruvate + H2O <=> AMP + Phosphoenolpyruvate + Orthophosphate (R00199, EC 2.7.9.2). Catalysed by pyruvate, water dikinase: ppsA (K3721_21945).
Pyruvate <=> Phosphoenolpyruvate. ATP + Pyruvate + Orthophosphate <=> AMP + Phosphoenolpyruvate + Diphosphate (R00206, EC 2.7.9.1). Catalysed by pyruvate, orthophosphate dikinase: K3721_12770.
Acetate => Acetyl-CoA. ATP + Acetate + CoA <=> AMP + Diphosphate + Acetyl-CoA (R00235, EC 6.2.1.1). Catalysed by acetyl-CoA synthetase: acsA (K3721_21920), acs (K3721_07215), K3721_11165.
Acetaldehyde <=> Acetate. Acetaldehyde + NAD+ + H2O <=> Acetate + NADH + H+ (R00710, EC 1.2.1.3). Catalysed by aldehyde dehydrogenase (NAD+): K3721_00090, K3721_00135, K3721_09850, K3721_16775, K3721_19895, K3721_20010.
Acetaldehyde <=> Acetate. Acetaldehyde + NADP+ + H2O <=> Acetate + NADPH + H+ (R00711, EC 1.2.1.-). Catalysed by aldehyde dehydrogenase: K3721_14540.
Ethanol <=> Acetaldehyde. Ethanol + NAD+ <=> Acetaldehyde + NADH + H+ (R00754, EC 1.1.1.1). Catalysed by S-(hydroxymethyl)glutathione dehydrogenase / alcohol dehydrogenase: K3721_13670; alcohol dehydrogenase, propanol-preferring: K3721_21975.
D-Glucose 1-phosphate <=> alpha-D-Glucose 6-phosphate (R00959, EC 5.4.2.2). Catalysed by phosphomannomutase / phosphoglucomutase: K3721_04955.
Ethanol <=> Acetaldehyde. Ethanol + 2 Ferricytochrome c <=> 2 Ferrocytochrome c + Acetaldehyde + 2 H+ (R05198, EC 1.1.2.8). Catalysed by alcohol dehydrogenase (cytochrome c): K3721_14515.

## Modules complete in this genome
Glycolysis, core module involving three-carbon compounds (M00002)
Gluconeogenesis, oxaloacetate => fructose-6P (M00003)
Glycolysis (Embden-Meyerhof pathway), glucose => pyruvate (M00001)
Pyruvate oxidation, pyruvate => acetyl-CoA (M00307)
